MapMan bin: Protein biosynthesis > aminoacyl-tRNA synthetase activities > valine-tRNA ligase
Species: Gossypium hirsutum
Database: MapMan bin assignment (PLAZA 5.0)
Identifier: 17.2.22
Parent bin: Protein biosynthesis > aminoacyl-tRNA synthetase activities

Genes assigned to this bin (11):
Gohir.A08G018000, Gohir.A08G253800, Gohir.A10G243050, Gohir.A12G276975, Gohir.D01G140701, Gohir.D01G222000, Gohir.D03G178350, Gohir.D07G000800, Gohir.D08G028600, Gohir.D10G255000, Gohir.D12G141700
